# Porphyromonas gingivalis KCOM 2803

Carbohydrate-active enzymes of this genome, by CAZy family (locus or protein name [GenBank protein]).
Taxonomy ID: 837
Lineage: cellular organisms; Bacteria; Pseudomonadati; FCB group; Bacteroidota/Chlorobiota group; Bacteroidota; Bacteroidia; Bacteroidales; Porphyromonadaceae; Porphyromonas
Glycoside Hydrolases (GH) in 24 proteins; GlycosylTransferases (GT) in 31 proteins; Carbohydrate Esterases (CE) in 2 proteins; Carbohydrate-Binding Modules (CBM) in 5 proteins

GH2 (2): CS545_10240 [ATR93398.1]; CS545_04845 [ATR92461.1]
GH3 (1): CS545_10355 [ATR93419.1]
GH13 (2): CS545_01280 [ATR91844.1]; CS545_04850 [ATR92462.1]
GH20 (1): CS545_10200 [ATR93391.1]
GH23 (1): CS545_06230 [ATR92698.1]
GH23+CBM50 (1): CS545_09380 [ATR93254.1]
GH24 (1): CS545_07270 [ATR92881.1]
GH27 (1): CS545_00110 [ATR91632.1]
GH29 (2): CS545_01685 [ATR91916.1]; CS545_01085 [ATR93474.1]
GH33 (1): CS545_02055 [ATR93484.1]
GH57 (1): CS545_08505 [ATR93093.1]
GH73+CBM50+CBM50 (1): CS545_00145 [ATR91638.1]
GH92 (4): CS545_08625 [ATR93114.1]; CS545_05165 [ATR92519.1]; CS545_08630 [ATR93115.1]; CS545_04875 [ATR92467.1]
GH108 (1): CS545_01780 [ATR91933.1]
GH109 (1): CS545_03485 [ATR93500.1]
GH133 (1): CS545_08495 [ATR93091.1]
GH171 (1): CS545_08955 [ATR93177.1]
GT2 (10): CS545_04945 [ATR92478.1]; CS545_05650 [ATR93524.1]; CS545_01870 [ATR91950.1]; CS545_01975 [ATR91971.1]; CS545_08835 [ATR93153.1]; CS545_10430 [ATR93431.1]; CS545_01520 [ATR91888.1]; CS545_01790 [ATR91935.1]; CS545_03845 [ATR92299.1]; CS545_01095 [ATR91809.1]
GT3 (1): CS545_05440 [ATR92566.1]
GT4 (8): CS545_07055 [ATR92841.1]; CS545_09515 [ATR93279.1]; CS545_08500 [ATR93092.1]; CS545_07060 [ATR92842.1]; CS545_09510 [ATR93278.1]; CS545_05610 [ATR93522.1]; CS545_05645 [ATR92599.1]; CS545_09430 [ATR93263.1]
GT5 (1): CS545_01465 (fragment) [ATR91879.1]
GT9 (1): CS545_05585 [ATR92590.1]
GT19 (1): CS545_10000 (LpxB) [ATR93358.1]
GT26 (1): CS545_09475 [ATR93271.1]
GT28 (1): CS545_03110 (MurG) [ATR92169.1]
GT30 (1): CS545_07920 [ATR92995.1]
GT35 (1): CS545_03625 [ATR92262.1]
GT51 (1): CS545_04080 [ATR92339.1]
GT119 (2): CS545_07575 [ATR92937.1]; CS545_03105 [ATR92168.1]
GT122 (1): CS545_05635 [ATR92597.1]
GTnc (1): CS545_04795 [ATR92453.1]
CE4 (1): CS545_09920 [ATR93344.1]
CE11 (1): CS545_00170 [ATR91643.1]
CBM20+CBM20+GH77 (1): CS545_03925 [ATR92312.1]
CBM50 (1): CS545_10175 [ATR93386.1]
CBM50+CBM50 (1): CS545_09945 [ATR93349.1]